Pathway: Ubiquinone and other terpenoid-quinone biosynthesis - Humibacter sp. BT305
KEGG pathway hum00130
Organism: Humibacter sp. BT305 (Prokaryotes > Bacteria > Actinomycetota > Humibacter)
Projected from a reference pathway through KEGG orthologs, so not all of it need apply to this organism.
Class: Metabolism > Metabolism of cofactors and vitamins

Ubiquinone (UQ), also called coenzyme Q, and plastoquinone (PQ) are electron carriers in oxidative phosphorylation and photosynthesis, respectively. The quinoid nucleus of ubiquinone is derived from the shikimate pathway; 4-hydroxybenzoate is directly formed from chorismate in bacteria, while it can be formed from either chorismate or tyrosine in yeast. The following biosynthesis of terpenoid moiety involves reactions of prenylation, decarboxylation, and three hydroxylations alternating with three methylations. The order of these reactions are somewhat different between bacteria and yeast. Phylloquinone (vitamin K1), menaquinone (vitamin K2), and tocopherol (vitamin E) are fat-soluble vitamins. Phylloquinone is a compound present in all photosynthetic plants serving as a cofactor for photosystem I-mediated electron transport. Menaquinone is an obligatory component of the electron-transfer pathway in bacteria.

Menaquinone biosynthesis, chorismate (+ polyprenyl-PP) => menaquinol (module M00116, partly present)
1. Chorismate <=> Isochorismate (R01717, EC 5.4.4.2). Catalysed by menaquinone-specific isochorismate synthase: DVJ78_06450.
2. Isochorismate => 2-Succinyl-5-enolpyruvyl-6-hydroxy-3-cyclohexene-1-carboxylate. Isochorismate + 2-Oxoglutarate <=> 2-Succinyl-5-enolpyruvyl-6-hydroxy-3-cyclohexene-1-carboxylate + CO2 (R08165, EC 2.2.1.9). Catalysed by 2-succinyl-5-enolpyruvyl-6-hydroxy-3-cyclohexene-1-carboxylate synthase: menD (DVJ78_17395).
3. 2-Succinyl-5-enolpyruvyl-6-hydroxy-3-cyclohexene-1-carboxylate => (1R,6R)-6-Hydroxy-2-succinylcyclohexa-2,4-diene-1-carboxylate. Reaction R08166. No gene is listed for this step.
4. (1R,6R)-6-Hydroxy-2-succinylcyclohexa-2,4-diene-1-carboxylate => 2-Succinylbenzoate. 2-Succinylbenzoate + H2O <=> (1R,6R)-6-Hydroxy-2-succinylcyclohexa-2,4-diene-1-carboxylate (R04031, EC 4.2.1.113). Catalysed by o-succinylbenzoate synthase: DVJ78_17425, menC (DVJ78_06860).
5. 2-Succinylbenzoate => 2-Succinylbenzoyl-CoA. ATP + 2-Succinylbenzoate + CoA <=> AMP + Diphosphate + 2-Succinylbenzoyl-CoA (R04030, EC 6.2.1.26). Catalysed by o-succinylbenzoate---CoA ligase: DVJ78_17415.
6. 2-Succinylbenzoyl-CoA <=> 1,4-Dihydroxy-2-naphthoyl-CoA. 2-Succinylbenzoyl-CoA <=> 1,4-Dihydroxy-2-naphthoyl-CoA + H2O (R07263, EC 4.1.3.36). Catalysed by naphthoate synthase: DVJ78_17420.
7. 1,4-Dihydroxy-2-naphthoyl-CoA => 1,4-Dihydroxy-2-naphthoate. Reaction R07262. No gene is listed for this step.
8. 1,4-Dihydroxy-2-naphthoate + all-trans-Polyprenyl diphosphate => Demethylmenaquinol. all-trans-Polyprenyl diphosphate + 1,4-Dihydroxy-2-naphthoate <=> Demethylmenaquinol + Diphosphate + CO2 (R10757, EC 2.5.1.74). Catalysed by 1,4-dihydroxy-2-naphthoate polyprenyltransferase: DVJ78_17410.
9. Demethylmenaquinol => Menaquinol. Demethylmenaquinol + S-Adenosyl-L-methionine <=> Menaquinol + S-Adenosyl-L-homocysteine (R09736, EC 2.1.1.163). Catalysed by demethylmenaquinone methyltransferase / 2-methoxy-6-polyprenyl-1,4-benzoquinol methylase: DVJ78_06455.

Further reactions
* 2-Methoxy-6-all-trans-polyprenyl-1,4-benzoquinol => 5-Methoxy-2-methyl-3-(all-trans-polyprenyl)benzene-1,4-diol. S-Adenosyl-L-methionine + 2-Methoxy-6-all-trans-polyprenyl-1,4-benzoquinol <=> S-Adenosyl-L-homocysteine + 5-Methoxy-2-methyl-3-(all-trans-polyprenyl)benzene-1,4-diol (R09737, EC 2.1.1.201). Catalysed by demethylmenaquinone methyltransferase / 2-methoxy-6-polyprenyl-1,4-benzoquinol methylase: DVJ78_06455.
* Phylloquinone => Phylloquinol. Phylloquinone + NADH + H+ <=> Phylloquinol + NAD+ (R03816, EC 1.6.5.2). Catalysed by NAD(P)H dehydrogenase (quinone): DVJ78_04345.
* Menaquinone => Menaquinol. Menaquinone + H+ + NADH <=> Menaquinol + NAD+ (R02964, EC 1.6.5.2). Catalysed by NAD(P)H dehydrogenase (quinone): DVJ78_04345.
* 2-Polyprenyl-6-methoxy-1,4-benzoquinone + S-Adenosyl-L-methionine <=> 2-Polyprenyl-3-methyl-6-methoxy-1,4-benzoquinone + S-Adenosyl-L-homocysteine (R08774). Catalysed by demethylmenaquinone methyltransferase / 2-methoxy-6-polyprenyl-1,4-benzoquinol methylase: DVJ78_06455.
